Organism: Staphylococcus lloydii. Proteins placed by automatic annotation (unreviewed entries).

Sub-pathway: acetyl-CoA from acetate
Step 1 of 2: acetate kinase (EC 2.7.2.1). Genes: ackA (ISP08_05725, A0A7T1FAM0)
  acetate + ATP = acetyl phosphate + ADP [RHEA:11352]
Step 2 of 2: phosphate acetyltransferase (EC 2.3.1.8). Genes: pta (ISP08_10770, A0A7T1FAJ9)
  acetyl-CoA + phosphate = acetyl phosphate + CoA [RHEA:19521]

Pathway: acetyl-CoA biosynthesis (metabolic intermediate biosynthesis) in Staphylococcus lloydii.
